Organism: Cucumis sativus L.
Source: MapMan bin assignment (PLAZA 5.0)

Genes assigned to this bin (1):
- CsaV3_4G028790

MapMan bin: Lipid metabolism > phytosterol biosynthesis > plant sterol pathway > delta7-sterol C-5 desaturase
Identifier: 5.5.1.5
Parent bin: Lipid metabolism > phytosterol biosynthesis > plant sterol pathway
